Spermidine biosynthesis in Halovulum marinum

Class: Amine and polyamine biosynthesis. Proteins placed by automatic annotation (unreviewed entries).

Sub-pathway: spermidine from putrescine
Step 1 of 1: spermidine synthase (EC 2.5.1.16). Genes: speE (GE300_05515, A0A6L5YZ21)
  S-adenosyl 3-(methylsulfanyl)propylamine + putrescine = S-methyl-5'-thioadenosine + spermidine + H(+) [RHEA:12721]
